MapMan bin: Lipid metabolism > fatty acid metabolism > fatty acid desaturation > methyl-end desaturation
Species: Manihot esculenta
Database: MapMan bin assignment (MapMan store resource 540)
Identifier: 5.1.7.3
Parent bin: Lipid metabolism > fatty acid metabolism > fatty acid desaturation
Child terms with annotated genes: Lipid metabolism > fatty acid metabolism > fatty acid desaturation > methyl-end desaturation > delta-12/delta-15 fatty acid desaturase (FAD2/3/6-8) (9)

Lipid metabolism > fatty acid metabolism > fatty acid desaturation > methyl-end desaturation > delta-12/delta-15 fatty acid desaturase (FAD2/3/6-8) (9):
- LOC110619516 (omega-3 fatty acid desaturase, chloroplastic)
- LOC110617171 (omega-6 fatty acid desaturase, chloroplastic)
- LOC110624941 (omega-3 fatty acid desaturase, chloroplastic)
- LOC110621802 (delta(12)-fatty-acid desaturase FAD2)
- LOC110619524 (omega-3 fatty acid desaturase, chloroplastic)
- LOC110620027 (omega-3 fatty acid desaturase, chloroplastic)
- manes.08g129500
- LOC110622513 (delta(12)-fatty-acid desaturase FAD2)
- manes.s017400
